Phosphatidylethanolamine biosynthesis in Oncorhynchus mykiss

Class: Phospholipid metabolism. Proteins placed by automatic annotation (unreviewed entries).

Sub-pathway: phosphatidylethanolamine from CDP-diacylglycerol
Step 2 of 2: phosphatidylserine decarboxylase (EC 4.1.1.65). Genes: PISD (A0A8C7P3M4)
  a 1,2-diacyl-sn-glycero-3-phospho-L-serine + H(+) = a 1,2-diacyl-sn-glycero-3-phosphoethanolamine + CO2 [RHEA:20828]

Not placed at a step:
Other members. Genes: LOC118940023 (A0A8C7SRW1), LOC110512124 (A0A8C7TAD6), pcyt2 (A0A8K9V7N4)
